D-tagatose 6-phosphate degradation in Parashewanella spongiae

Class: Carbohydrate metabolism. Proteins placed by automatic annotation (unreviewed entries).

Other members. Genes: D5R81_05205 (A0A3A6UL98)
